Riboflavin metabolism - Gossypium raimondii
KEGG pathway gra00740
Organism: Gossypium raimondii (Eukaryotes > Plants > Eudicots > Mallow family)
Projected from a reference pathway through KEGG orthologs, so not all of it need apply to this organism.
Class: Metabolism > Metabolism of cofactors and vitamins

Riboflavin biosynthesis, plants and bacteria, GTP => riboflavin/FMN/FAD (module M00125, complete in this genome)
Step 1: GTP => 2,5-Diamino-6-(5-phospho-D-ribosylamino)pyrimidin-4(3H)-one. GTP + 4 H2O <=> Formate + 2,5-Diamino-6-(5-phospho-D-ribosylamino)pyrimidin-4(3H)-one + 2 Orthophosphate (R00425, EC 3.5.4.25). Catalysed by 3,4-dihydroxy 2-butanone 4-phosphate synthase / GTP cyclohydrolase II: 105788890, 105795098, 105780259.
Step 2: 2,5-Diamino-6-(5-phospho-D-ribosylamino)pyrimidin-4(3H)-one => 5-Amino-6-(5'-phosphoribosylamino)uracil. 2,5-Diamino-6-(5-phospho-D-ribosylamino)pyrimidin-4(3H)-one + H2O <=> 5-Amino-6-(5'-phosphoribosylamino)uracil + Ammonia (R03459, EC 3.5.4.26). Catalysed by diaminohydroxyphosphoribosylaminopyrimidine deaminase / 5-amino-6-(5-phosphoribosylamino)uracil reductase: 105790347, 105792722.
Step 3: 5-Amino-6-(5'-phosphoribosylamino)uracil => 5-Amino-6-(5'-phospho-D-ribitylamino)uracil. 5-Amino-6-(5'-phospho-D-ribitylamino)uracil + NADP+ <=> 5-Amino-6-(5'-phosphoribosylamino)uracil + NADPH + H+ (R03458, EC 1.1.1.193). Catalysed by diaminohydroxyphosphoribosylaminopyrimidine deaminase / 5-amino-6-(5-phosphoribosylamino)uracil reductase: 105790347, 105792722.
Step 4: 5-Amino-6-(5'-phospho-D-ribitylamino)uracil => 5-Amino-6-(1-D-ribitylamino)uracil. 5-Amino-6-(5'-phospho-D-ribitylamino)uracil + H2O <=> 5-Amino-6-(1-D-ribitylamino)uracil + Orthophosphate (R07280, EC 3.1.3.104). Catalysed by FMN hydrolase / 5-amino-6-(5-phospho-D-ribitylamino)uracil phosphatase: 105787908; 5-amino-6-(5-phospho-D-ribitylamino)uracil phosphatase: 105789128, 105773511.
Step 5: New starting compound: D-Ribulose 5-phosphate => L-3,4-Dihydroxybutan-2-one 4-phosphate. D-Ribulose 5-phosphate <=> L-3,4-Dihydroxybutan-2-one 4-phosphate + Formate (R07281, EC 4.1.99.12). Catalysed by 3,4-dihydroxy 2-butanone 4-phosphate synthase / GTP cyclohydrolase II: 105788890, 105795098, 105780259.
Step 6: 5-Amino-6-(1-D-ribitylamino)uracil + L-3,4-Dihydroxybutan-2-one 4-phosphate => 6,7-Dimethyl-8-(D-ribityl)lumazine. 5-Amino-6-(1-D-ribitylamino)uracil + L-3,4-Dihydroxybutan-2-one 4-phosphate <=> 6,7-Dimethyl-8-(D-ribityl)lumazine + 2 H2O + Orthophosphate (R04457, EC 2.5.1.78). Catalysed by 6,7-dimethyl-8-ribityllumazine synthase: 105780387, 105801802.
Step 7: 6,7-Dimethyl-8-(D-ribityl)lumazine => Riboflavin. 2 6,7-Dimethyl-8-(D-ribityl)lumazine <=> Riboflavin + 5-Amino-6-(1-D-ribitylamino)uracil (R00066, EC 2.5.1.9). Catalysed by riboflavin synthase: 105799554.
Step 8: Riboflavin => FMN. ATP + Riboflavin <=> ADP + FMN (R00549, EC 2.7.1.26). Catalysed by riboflavin kinase / FMN hydrolase: 105770260.
Step 9: FMN => FAD. ATP + FMN <=> Diphosphate + FAD (R00161, EC 2.7.7.2). Catalysed by FAD synthetase: 105780507.

Further reactions
* FMN => Riboflavin. FMN + H2O <=> Riboflavin + Orthophosphate (R00548, EC 3.1.3.102, 3.1.3.2). Catalysed by tartrate-resistant acid phosphatase type 5: 105794108, 105801696, 105765695, 105765956, 105785570, 105795888; FMN hydrolase / 5-amino-6-(5-phospho-D-ribitylamino)uracil phosphatase: 105787908; riboflavin kinase / FMN hydrolase: 105770260.
* FAD => FMN. FAD + H2O <=> AMP + FMN (R00160, EC 3.6.1.18, 3.6.1.9). Catalysed by ectonucleotide pyrophosphatase/phosphodiesterase family member 1/3: 105772775; ADP-ribose/FAD diphosphatase: 105799553.
* Prenol => Dimethylallyl phosphate. Prenol + ATP <=> Dimethylallyl phosphate + ADP (R12897, EC 2.7.1.-). Catalysed by hydroxyethylthiazole kinase: 105777439.

Modules complete in this genome
* Riboflavin biosynthesis, plants and bacteria, GTP => riboflavin/FMN/FAD (M00125)
